5-phospho-alpha-D-ribose 1-diphosphate biosynthesis in Natronolimnohabitans innermongolicus JCM 12255

Class: Metabolic intermediate biosynthesis. Proteins placed by automatic annotation (unreviewed entries).

Sub-pathway: 5-phospho-alpha-D-ribose 1-diphosphate from D-ribose 5-phosphate (route I)
Step 1 of 1: ribose-phosphate diphosphokinase (EC 2.7.6.1). Genes: prs (C493_11537, L9X0G1)
  D-ribose 5-phosphate + ATP = 5-phospho-alpha-D-ribose 1-diphosphate + AMP + H(+) [RHEA:15609]
